One subsystem of AGORA2 Providencia rettgeri Dmel1, a genome-scale metabolic model of Providencia rettgeri Dmel1, version 2.01: 14 reactions and 28 genes.
Reactions are grouped by the subsystem they have in other AGORA2 strains.

reaction | equation | compartment | EC | gene rule | PMID
3-Hydroxypropionate Dehydrogenase | 3-hydroxypropionate + NAD+ <=> H+ + 3-oxopropanoate + NADH | cytoplasm | 1.1.1.59 | OOC_RS11255 | -
3-Oxopropanoate:NADP+ oxidoreductase (decarboxylating, CoA-acetylating) | CoA + 3-oxopropanoate + NADP+ <=> H+ + Malonyl-CoA + NADPH | cytoplasm | - | I6L80_RS10215 or WP_004906793.1 or OOC_RS01775 | -
Malonyl CoA pyruvate carboxytransferase | Malonyl-CoA + Pyruvate <=> Acetyl-CoA + Oxaloacetate | cytoplasm | - | OOC_RS03595 or WP_004907510.1 | -
Acetate--acrylate CoA-transferase | Acetyl-CoA + acrylate <=> Acetate + acryloyl-CoA(4-) | cytoplasm | - | WP_004906834.1 or frc | -
2-Methylcitrate Synthase | H2O + Oxaloacetate + Propanoyl-CoA => 2-methylcitrate(3-) + CoA + H+ | cytoplasm | 2.3.3.5 | WP_004912990.1 or OOC_RS15060 or OOC_RS19395 | -
2-methylcitrate dehydratase | 2-methylcitrate(3-) => (Z)-but-2-ene-1,2,3-tricarboxylate + H2O | cytoplasm | 4.2.1.79 | I6L80_RS08830 or OOC_RS15065 | -
S 2 Methyl 3 oxopropanoyl CoA pyruvate carboxyltransferase | (S)-methylmalonyl-CoA(5-) + Pyruvate <=> Oxaloacetate + Propanoyl-CoA | cytoplasm | - | WP_004907510.1 or OOC_RS03595 | -
Phosphate acetyltransferase | phosphate + Propanoyl-CoA => CoA + Propanoyl phosphate | cytoplasm | 2.3.1.8 | WP_004912279.1 or OOC_RS13690 | -
Propionate kinase | ADP + Propanoyl phosphate <=> ATP + Propionate | cytoplasm | 2.7.2.1 | OOC_RS13685 | -
Acetate Coenzyme A Ligase (ADP-Forming) | ATP + CoA + Propionate => ADP + phosphate + Propanoyl-CoA | cytoplasm | 6.2.1.13 | (WP_004906630.1 or OOC_RS01555) and unknown gene | -
Acetoacetyl Coenzyme A:Acetate Coa-Transferase | Acetoacetate + ATP + CoA => Acetoacetyl-CoA + AMP + Diphosphate | cytoplasm | 6.2.1.16 | (OOC_RS10570 or OOC_RS15460 or OOC_RS04100 or fadD) and unknown gene | -
methylisocitrate lyase | (2S,3R)-3-hydroxybutane-1,2,3-tricarboxylate <=> Pyruvate + Succinate | cytoplasm | 4.1.3.30 | OOC_RS15055 or WP_004912988.1 | -
(S)-Methylmalonyl-CoA hydrolase | H2O + (S)-methylmalonyl-CoA(5-) <=> Methylmalonate + CoA + H+ | cytoplasm | - | OOC_RS08320 | -
2-Oxobutanoate formate lyase | 2-Oxobutanoate + CoA => Formate + Propanoyl-CoA | cytoplasm | 2.3.1.54 | OOC_RS04665 or OOC_RS07850 or OOC_RS14755 | -

Subsystem: Propanoate metabolism